Fluorobenzoate degradation in Mycosphaerella graminicola (strain CBS 115943 / IPO323)
Subsystem of Path2Models BMID000000142190, a genome-scale metabolic model of Mycosphaerella graminicola (strain CBS 115943 / IPO323). It holds 2 reactions and 4 genes.
The model assigns no subsystems; reactions are grouped by the KEGG pathway of their KEGG reaction, so a group may be only a fragment of its pathway. Arrows are two-way because the pipeline did not curate directions.

reaction | equation | compartment | EC | gene rule | PMID
4-fluorocatechol:oxygen 1,2-oxidoreductase | 2 H(+) + 3-Fluoro-cis,cis-muconate ⇌ dioxygen + 4-Fluorocatechol | intracellular | 1.13.11.1 | MYCGRDRAFT_43103 or MYCGRDRAFT_46601 | -
4-fluoromuconolactone lactonohydrolase | H2O + 4-Fluoromuconolactone ⇌ 2 H(+) + maleylacetate + fluoride | intracellular | 3.1.1.45 | MYCGRDRAFT_70433 or MYCGRDRAFT_77779 | -

Genes: MYCGRDRAFT_43103, MYCGRDRAFT_46601, MYCGRDRAFT_70433, MYCGRDRAFT_77779